A KEGG organism pathway
Organism: Arthrobacter woluwensis (Prokaryotes > Bacteria > Actinomycetota > Arthrobacter)
Genes are placed on KEGG's reference pathway by orthology. The organism may not use every step.
Only part of this genome's gene assignments is listed here.

## Reactions
- Ammonia => L-Glutamine. ATP + L-Glutamate + Ammonia <=> ADP + Orthophosphate + L-Glutamine (R00253, EC 6.3.1.2). Catalysed by glutamine synthetase: glnA (G8758_03875), glnA (G8758_04015).
- L-Glutamate <=> Ammonia. L-Glutamate + NAD+ + H2O <=> 2-Oxoglutarate + Ammonia + NADH + H+ (R00243, EC 1.4.1.2). Catalysed by glutamate dehydrogenase: G8758_08640.
- L-Glutamate <=> Ammonia. L-Glutamate + NADP+ + H2O <=> 2-Oxoglutarate + Ammonia + NADPH + H+ (R00248, EC 1.4.1.13, 1.4.1.4). Catalysed by glutamate dehydrogenase (NADP+): gdhA (G8758_06540); glutamate synthase (NADPH) large chain: gltB (G8758_05510).
- L-Glutamine => L-Glutamate. 2 L-Glutamate + NADP+ <=> L-Glutamine + 2-Oxoglutarate + NADPH + H+ (R00114, EC 1.4.1.13). Catalysed by glutamate synthase (NADPH) large chain: gltB.

Name of this pathway: Nitrogen metabolism - Arthrobacter woluwensis
KEGG pathway aww00910
Class: Metabolism > Energy metabolism

The biological process of the nitrogen cycle is a complex interplay among different microorganisms catalyzing different reactions, where nitrogen is found in various oxidation states ranging from +5 in nitrate to -3 in ammonia. The core nitrogen cycle involves four reduction pathways and two oxidation pathways. Nitrogen fixation is the process of reducing atmospheric molecular nitrogen to ammonia, a biologically useful reduced form incorporated into amino acids and other vital compounds. The ability of fixing atmospheric nitrogen by the nitrogenase enzyme complex is present in restricted prokaryotes (diazotrophs). The other reduction pathways are assimilatory nitrate reduction and dissimilatory nitrate reduction both for conversion to ammonia, and denitrification. Denitrification is a respiration in which nitrate or nitrite is reduced as a terminal electron acceptor under low oxygen or anoxic conditions, producing gaseous nitrogen compounds (N2, NO and N2O) to the atmosphere. The two oxidation pathways are nitrification and anaerobic ammonium oxidation (anammox). Nitrification is the oxidation of ammonia (NH3) with oxygen into nitrite followed by the oxidation of nitrite into nitrate. The first step is performed by ammonia-oxidizing microorganisms (e.g., Nitrosomonas and Nitrosococcus) and the second step by nitrite-oxidizing microorganisms (e.g., Nitrobacter). Anammox is a biochemical process of oxidizing ammonium (NH4+) into dinitrogen gas (N2) using nitrite as an electron acceptor. It occurs in the anammoxosome, a membrane bound compartment inside the cytoplasm, of anammox bacteria (e.g., Planctomycetes).
